FMN biosynthesis in Carboxydothermus islandicus

Class: Cofactor biosynthesis. Proteins placed by automatic annotation (unreviewed entries).

Sub-pathway: FMN from riboflavin (ATP route)
Step 1 of 1: riboflavin kinase (EC 2.7.1.26); FAD synthase (EC 2.7.7.2). Genes: ciss_04660 (A0A1L8D068)
  riboflavin + ATP = FMN + ADP + H(+) [RHEA:14357]
  FMN + ATP + H(+) = FAD + diphosphate [RHEA:17237]
